# Mismatch repair - Thiolapillus brandeum
KEGG pathway tbn03430
Organism: Thiolapillus brandeum (Prokaryotes > Bacteria > other Gammaproteobacteria > Thiolapillus)
The steps and any description are KEGG's general ones. This genome's genes are matched to them by orthology.
Class: Genetic Information Processing > Replication and repair

[Genes]
  TBH_C1943: DNA mismatch repair protein MutS [K03555]
  TBH_C2098: DNA mismatch repair protein [K03572]
  TBH_C2694: DNA helicase II / ATP-dependent DNA helicase PcrA [K03657; EC 5.6.2.4]
  TBH_C1852: exodeoxyribonuclease I [K01141; EC 3.1.11.1]
  xseA (TBH_C0665): exodeoxyribonuclease VII large subunit [K03601; EC 3.1.11.6]
  TBH_C1197: exodeoxyribonuclease VII small subunit [K03602; EC 3.1.11.6]
  TBH_C0858: single-stranded-DNA-specific exonuclease [K07462; EC 3.1.-.-]
  TBH_C0388: single-strand DNA-binding protein [K03111]
  TBH_C0972: single-strand DNA-binding protein [K03111]
  TBH_C1166: DNA polymerase III alpha subunit [K02337; EC 2.7.7.7]
  dnaN (TBH_C0002): DNA polymerase III subunit beta [K02338; EC 2.7.7.7]
  TBH_C1638: DNA polymerase III subunit gamma/tau [K02343; EC 2.7.7.7]
  holA (TBH_C2736): DNA polymerase III delta subunit [K02340; EC 2.7.7.7]
  TBH_C1439: DNA polymerase III delta' subunit [K02341; EC 2.7.7.7]
  TBH_C0777: DNA polymerase III epsilon subunit [K02342; EC 2.7.7.7]
  TBH_C1060: DNA polymerase III epsilon subunit [K02342; EC 2.7.7.7]
  TBH_C1532: DNA polymerase III chi subunit [K02339; EC 2.7.7.7]
  TBH_C0848: DNA ligase (NAD+) [K01972; EC 6.5.1.2]
